# Protein modification > phosphorylation > protein aspartate phosphatase superfamily > FCP phosphatase families > subcluster E phosphatase

Organism: Vanilla planifolia
Source: MapMan bin assignment (PLAZA 5.0)

Genes assigned to this bin (2):
- HPP92_019004
- HPP92_025093

Identifier: 18.4.26.1.3
Parent bin: Protein modification > phosphorylation > protein aspartate phosphatase superfamily > FCP phosphatase families
